L-lysine biosynthesis via DAP pathway in Vibrio ezurae NBRC 102218

Class: Amino-acid biosynthesis. Proteins placed by automatic annotation (unreviewed entries).

Sub-pathway: (S)-tetrahydrodipicolinate from L-aspartate
Step 1 of 4: aspartate kinase (EC 2.7.2.4). Genes: VEZ01S_38_00050 (U3AL17), lysC (VEZ01S_03_00020, U3AXS1)
  L-aspartate + ATP = 4-phospho-L-aspartate + ADP [RHEA:23776]
Step 1 of 4: aspartate kinase (EC 2.7.2.4); homoserine dehydrogenase (EC 1.1.1.3). Genes: metL (VEZ01S_37_01290, U3CH74)
  L-aspartate + ATP = 4-phospho-L-aspartate + ADP [RHEA:23776]
  L-homoserine + NAD(+) = L-aspartate 4-semialdehyde + NADH + H(+) [RHEA:15757]
  L-homoserine + NADP(+) = L-aspartate 4-semialdehyde + NADPH + H(+) [RHEA:15761]
Step 1 of 4: aspartate kinase (EC 2.7.2.4); homoserine dehydrogenase (EC 1.1.1.3). Genes: thrA (VEZ01S_39_00030, U3ALC0)
  L-aspartate + ATP = 4-phospho-L-aspartate + ADP [RHEA:23776]
  L-homoserine + NADP(+) = L-aspartate 4-semialdehyde + NADPH + H(+) [RHEA:15761]
  L-homoserine + NAD(+) = L-aspartate 4-semialdehyde + NADH + H(+) [RHEA:15757]
Step 2 of 4: aspartate-semialdehyde dehydrogenase (EC 1.2.1.11). Genes: asd (VEZ01S_07_01040, U3B0C2), asd (VEZ01S_53_00330, U3CTZ2)
  L-aspartate 4-semialdehyde + phosphate + NADP(+) = 4-phospho-L-aspartate + NADPH + H(+) [RHEA:24284]
Step 3 of 4: 4-hydroxy-tetrahydrodipicolinate synthase (EC 4.3.3.7). Genes: dapA (VEZ01S_01_00790, U3AX47)
  L-aspartate 4-semialdehyde + pyruvate = (2S,4S)-4-hydroxy-2,3,4,5-tetrahydrodipicolinate + H2O + H(+) [RHEA:34171]
Step 4 of 4: 4-hydroxy-tetrahydrodipicolinate reductase (EC 1.17.1.8). Genes: dapB (VEZ01S_38_00800, U3ALA3)
  (S)-2,3,4,5-tetrahydrodipicolinate + NAD(+) + H2O = (2S,4S)-4-hydroxy-2,3,4,5-tetrahydrodipicolinate + NADH + H(+) [RHEA:35323]
  (S)-2,3,4,5-tetrahydrodipicolinate + NADP(+) + H2O = (2S,4S)-4-hydroxy-2,3,4,5-tetrahydrodipicolinate + NADPH + H(+) [RHEA:35331]

Sub-pathway: LL-2,6-diaminopimelate from (S)-tetrahydrodipicolinate (succinylase route)
Step 1 of 3: 2,3,4,5-tetrahydropyridine-2,6-dicarboxylate N-succinyltransferase (EC 2.3.1.117). Genes: dapD (VEZ01S_48_00010, U3AM46)
  (S)-2,3,4,5-tetrahydrodipicolinate + succinyl-CoA + H2O = (S)-2-succinylamino-6-oxoheptanedioate + CoA [RHEA:17325]
Step 3 of 3: succinyl-diaminopimelate desuccinylase (EC 3.5.1.18). Genes: dapE (VEZ01S_01_00730, U3CAC5)
  N-succinyl-(2S,6S)-2,6-diaminopimelate + H2O = (2S,6S)-2,6-diaminopimelate + succinate [RHEA:22608]

Sub-pathway: DL-2,6-diaminopimelate from LL-2,6-diaminopimelate
Step 1 of 1: diaminopimelate epimerase (EC 5.1.1.7). Genes: dapF (VEZ01S_37_00100, U3B3C7)
  (2S,6S)-2,6-diaminopimelate = meso-2,6-diaminopimelate [RHEA:15393]

Sub-pathway: L-lysine from DL-2,6-diaminopimelate
Step 1 of 1: diaminopimelate decarboxylase (EC 4.1.1.20). Genes: lysA (VEZ01S_37_00090, U3CGV4)
  meso-2,6-diaminopimelate + H(+) = L-lysine + CO2 [RHEA:15101]
